MapMan bin: Nucleotide metabolism > purines > GMP biosynthesis > GMP synthetase (GMPS)
Species: Brassica rapa
Database: MapMan bin assignment (PLAZA 5.0)
Identifier: 6.1.2.3
Parent bin: Nucleotide metabolism > purines > GMP biosynthesis

Genes assigned to this bin (1):
- BraA09t37181Z
